Organism: Cellvibrio mixtus. Proteins placed by automatic annotation (unreviewed entries).

Sub-pathway: GDP-alpha-D-mannose from alpha-D-mannose 1-phosphate (GTP route)
Step 1 of 1: mannose-1-phosphate guanylyltransferase (EC 2.7.7.13). Genes: CBP51_12210 (A0A266QCS5)
  alpha-D-mannose 1-phosphate + GTP + H(+) = GDP-alpha-D-mannose + diphosphate [RHEA:15229]

Pathway: GDP-alpha-D-mannose biosynthesis (nucleotide-sugar biosynthesis) in Cellvibrio mixtus.
